cyanide detoxification I

Organism: Amborella trichopoda
Source: AmborellaCyc enzyme list, placed on PMN pathways by enzyme name (computationally predicted pathway/genome database)

Identifier: ASPSYNII-PWY
Synonyms: asparagine biosynthesis II; β-cyanoalanine biosynthesis; cyanide detoxification
Pathway class: Degradation/Utilization/Assimilation - Other; L-asparagine Biosynthesis; Cyanide Detoxification
Linked pathways: hydrogen cyanide -> cyanide degradation
Evidence in the reference record: computational, curator inference
References: PMID 16786295, 11060302, 10889265

Summary (from the reference record of this pathway):
Since the early 1960s, studies have shown that C-14 labelled hydrocyanic acid can be incorporated to asparagine in the seedlings of an array of plants, including sorghum, barley, pea, flax, and soybean [PMID 4798760]. Enzymes that catalyze the two sequential reactions, β-cyanoalanine synthase and β-cyanoalanine hydrolase have been isolated and their enzyme activities have been confirmed in Arabidopsis and other higher plants[PMID 4627358, 11060302, 1055433, 10845460, 10889265]. However the significance of this pathway in asparagine biosynthesis is still not clear. It is argued that it may only serve a role in cyanide detoxification[PMID 4627358, 11060302]. Cyanide is toxic to all living cells. It is a by-product of ethylene biosynthesis in plants (see ethylene biosynthesis I (plants)) and is detoxified to β-cyanoalanine, a non-protein amino acid. β-cyanoalanine is wide-spread in higher plants and is neurotoxic to many animals. It can serve as a plant defense molecule against predators. In many plants, β-cyanoalanine can be further metabolized to asparagine and aspartate[PMID 11060302]. In addition to be a byproduct of ethylene biosynthesis, cyanide is also released from cyanogenic plants, as a defense mechanism (see linamarin degradation).

Reactions in order:
1. L-cysteine + hydrogen cyanide => hydrogen sulfide + 3-cyano-L-alanine + H+ (EC 4.4.1.9; L-3-CYANOALANINE-SYNTHASE-RXN)
   enzyme: beta-cyanoalanine synthase, encoded by V1.0_SCAFFOLD00009.157
2. H+ + 2 H2O + 3-cyano-L-alanine => ammonium + L-aspartate (EC 3.5.5.4; 3.5.5.4-RXN)
   enzyme: beta-cyano-L-alanine nitrilase, encoded by V1.0_SCAFFOLD00114.68, V1.0_SCAFFOLD00030.224, V1.0_SCAFFOLD00030.227, V1.0_SCAFFOLD00030.225, V1.0_SCAFFOLD00018.37
3. H+ + H2O + 3-cyano-L-alanine <=> L-asparagine (EC 4.2.1.65; 3-CYANOALANINE-HYDRATASE-RXN)
   enzyme: beta-cyano-L-alanine hydratase, encoded by V1.0_SCAFFOLD00114.68, V1.0_SCAFFOLD00030.224, V1.0_SCAFFOLD00030.227, V1.0_SCAFFOLD00030.225, V1.0_SCAFFOLD00018.37
   follows step 1

Genes (6): V1.0_SCAFFOLD00009.157, V1.0_SCAFFOLD00114.68, V1.0_SCAFFOLD00030.224, V1.0_SCAFFOLD00030.227, V1.0_SCAFFOLD00030.225, V1.0_SCAFFOLD00018.37
